# nonketotic hyperglycinemia pathway

Organism: Rattus rattus
Source: Rat Genome Database Pathway Ontology annotations
Evidence codes: ISO sequence orthology

An autosomal recessive disorder resulting from alterations in the glycine metabolic pathway.

Genes annotated directly: ISO from SMPDB (24):
Agxt, Alas1, Aldh2, Amt, Bhmt, Cbs, Cth, Dld, Dmgdh, Gamt, Gars1, Gatm, Gldc, Glyctk, Gnmt, Maoa, Phgdh, Psat1, Psph, Sardh, Sars1, Sds, Shmt2, Srr

Identifier: PW:0001808
Synonyms: nonketotic hyperglycinemia disease pathway; non-ketotic hyperglycinemia pathway; nonketotic hyperglycinemia pathway
Parent terms: is a inborn error of amino acid metabolism pathway; is a inborn error of brain metabolic pathway
